UMP biosynthesis via de novo pathway in Micromonospora inaquosa

Class: Pyrimidine metabolism. Proteins placed by automatic annotation (unreviewed entries).

Sub-pathway: (S)-dihydroorotate from bicarbonate
Step 1 of 3: carbamoyl-phosphate synthase (glutamine-hydrolyzing) (EC 6.3.5.5); glutaminase (EC 3.5.1.2). Genes: carA (DLJ59_35175, A0A3N9VZW0)
  hydrogencarbonate + L-glutamine + 2 ATP + H2O = carbamoyl phosphate + L-glutamate + 2 ADP + phosphate + 2 H(+) [RHEA:18633]
  L-glutamine + H2O = L-glutamate + NH4(+) [RHEA:15889]
Step 1 of 3: carbamoyl-phosphate synthase (glutamine-hydrolyzing) (EC 6.3.5.5); carbamoyl-phosphate synthase (ammonia) (EC 6.3.4.16). Genes: carB (DLJ59_35180, A0A3N9W085)
  hydrogencarbonate + L-glutamine + 2 ATP + H2O = carbamoyl phosphate + L-glutamate + 2 ADP + phosphate + 2 H(+) [RHEA:18633]
  hydrogencarbonate + NH4(+) + 2 ATP = carbamoyl phosphate + 2 ADP + phosphate + 2 H(+) [RHEA:18029]
Step 2 of 3: aspartate carbamoyltransferase (EC 2.1.3.2). Genes: pyrB (DLJ59_35165, A0A3N9W035)
  carbamoyl phosphate + L-aspartate = N-carbamoyl-L-aspartate + phosphate + H(+) [RHEA:20013]
Step 3 of 3: dihydroorotase (EC 3.5.2.3). Genes: pyrC (DLJ59_35170, A0A3N9WJH1)
  (S)-dihydroorotate + H2O = N-carbamoyl-L-aspartate + H(+) [RHEA:24296]

Sub-pathway: orotate from (S)-dihydroorotate (quinone route)
Step 1 of 1: dihydroorotate dehydrogenase (quinone) (EC 1.3.5.2). Genes: pyrD (DLJ59_35185, A0A3N9W0K8)
  (S)-dihydroorotate + a quinone = orotate + a quinol [RHEA:30187]

Sub-pathway: UMP from orotate
Step 1 of 2: orotate phosphoribosyltransferase (EC 2.4.2.10). Genes: pyrE (DLJ59_03855, A0A3N9X1H8), pyrE (DLJ59_11915, A0A3N9XB63)
  orotidine 5'-phosphate + diphosphate = orotate + 5-phospho-alpha-D-ribose 1-diphosphate [RHEA:10380]
Step 2 of 2: orotidine-5'-phosphate decarboxylase (EC 4.1.1.23). Genes: pyrF (DLJ59_35195, A0A3N9VZY4)
  orotidine 5'-phosphate + H(+) = UMP + CO2 [RHEA:11596]
